Type IV secretion system in Zunongwangia profunda SM-A87

Genome GCF_000023465.1 (Bacteroidota); 2 of 18 orthologous groups present.

- VirB4, Type IV secretion system ATPase VirB4 (COG3451): ZPR_RS06080 (WP_013070759.1, 801 aa), ZPR_RS08410 (WP_013071243.1, 800 aa), ZPR_RS16360 (WP_013072862.1, 822 aa), ZPR_RS18925 (WP_013073388.1, 800 aa), ZPR_RS19435 (WP_013073495.1, 800 aa)
- VirD4, Type IV secretion/DNA transfer system ATPase VirD4/TraG/TraD (COG3505): ZPR_RS08360 (WP_040533272.1, 527 aa), ZPR_RS16200 (WP_041580061.1, 661 aa), ZPR_RS18960 (WP_041579134.1, 530 aa), ZPR_RS19510 (WP_013073511.1, 526 aa), ZPR_RS20870 (WP_013073774.1, 534 aa)
Not found in this genome: VirB1 (COG6031), VirB2 (COG3838), VirB3 (COG3702), VirB5 (COG6032), VirB6 (COG3704), VirB7 (COG6033), VirB8 (COG3736), VirB9 (COG3504), VirB10 (COG2948), VirB11 (COG0630), VirD2 (COG3843), VirJ (COG3946), TraF (COG4959), TrbD (COG5268), TrbF (COG3701), TrbL (COG3846)
